MapMan bin: Redox homeostasis > thiol-based redox regulation > thioredoxin reductase activities > ferredoxin-dependent thioredoxin reductase (FTR) complex > subunit beta
Species: Physcomitrium patens
Database: MapMan bin assignment (PLAZA 5.0)
Identifier: 10.4.1.2.2
Parent bin: Redox homeostasis > thiol-based redox regulation > thioredoxin reductase activities > ferredoxin-dependent thioredoxin reductase (FTR) complex

Genes assigned to this bin (2):
- LOC112280455 (ferredoxin-thioredoxin reductase catalytic chain, chloroplastic)
- LOC112281914 (ferredoxin-thioredoxin reductase catalytic chain, chloroplastic)
